EMBL GEMs Lutibacter agarilyticus DSM 29150: Inorganic Ion Transport and Metabolism
Organism: Lutibacter agarilyticus DSM 29150
20 reactions and 11 genes.
The model file names no subsystems; reactions are grouped by the subsystem or pathway that their identifiers have in BiGG, VMH, KEGG or MetaCyc, so a group may be only a fragment of its pathway.

reaction | equation | compartment | EC | gene rule | PMID
Arsenate reductase | Arsenate + 2 Reduced glutathione => Arsenite + Oxidized glutathione + H2O | cytosol | 1.20.4.1 | WP_089380187.1 | -
Calcium / sodium antiporter (1:1) | Calcium [cytosol] + Sodium [periplasm] <=> Sodium [cytosol] + Calcium [periplasm] | several | - | WP_089382694.1 | -
Cadmium (+2) transport in via permease (no H+) | Cadmium [periplasm] => Cadmium [cytosol] | several | - | WP_089380301.1 | -
Chloride transport out via proton antiport (2:1) (periplasm) | H+ [cytosol] + 2 Chloride [periplasm] => 2 Chloride [cytosol] + H+ [periplasm] | several | - | WP_089380609.1 | -
Cobalt transport in via permease (no H+) | Co2+ [periplasm] => Co2+ [cytosol] | several | - | WP_089380301.1 | -
Copper transport in via permease (no H+) | Cu2+ [periplasm] => Cu2+ [cytosol] | several | - | WP_089380301.1 | -
FMNH2-dependent monooxygenase (methanesulfonate) | Reduced FMN + Methanesulfonate + O2 => Formaldehyde + FMN + H+ + H2O + Sulfite | cytosol | 1.14.14.5 | - | -
Iron (II) transport via ABC system (periplasm) | ATP [cytosol] + H2O [cytosol] + Fe2+ [periplasm] => ADP [cytosol] + Fe2+ [cytosol] + H+ [cytosol] + Phosphate [cytosol] | several | - | WP_089381010.1 or WP_089382081.1 | -
Iron (+2) transport in via permease (no H+) | Fe2+ [periplasm] => Fe2+ [cytosol] | several | - | WP_089380301.1 | -
Fe-enterobactin transport via ABC system (periplasm) | ATP [cytosol] + H2O [cytosol] + Fe-enterobactin [periplasm] => ADP [cytosol] + Fe-enterobactin [cytosol] + H+ [cytosol] + Phosphate [cytosol] | several | 3.6.3.34 | - | -
Fe-enterobactin reduction (Fe(III)-unloading) | 2 Fe-enterobactin + Reduced riboflavin => 2 Enterochelin + 2 Fe2+ + 2 H+ + Riboflavin | cytosol | - | - | -
Enterochelin transport (secretion periplasm) | Enterochelin [periplasm] + H+ [periplasm] => H+ [cytosol] + Enterochelin [extracellular space] | several | - | - | -
Magnesium (Mg+2) ABC transporter (ubtake, periplasm) | ATP [cytosol] + H2O [cytosol] + Magnesium [periplasm] => ADP [cytosol] + H+ [cytosol] + Magnesium [cytosol] + Phosphate [cytosol] | several | 3.6.3.2 | WP_089382437.1 | -
Manganese transport in via permease (no H+) | Mn2+ [periplasm] => Mn2+ [cytosol] | several | - | WP_089380301.1 | -
Sodium transport out via proton antiport (cytoplasm to periplasm) | Sodium [cytosol] + H+ [periplasm] => H+ [cytosol] + Sodium [periplasm] | several | - | WP_089380118.1 or WP_089381656.1 | -
Ammonia reversible transport (periplasm) | Ammonium [periplasm] <=> Ammonium [cytosol] | several | - | none (spontaneous) | -
Sulfate transport in via proton symport (periplasm to cytoplasm) | H+ [periplasm] + Sulfate [periplasm] => H+ [cytosol] + Sulfate [cytosol] | several | - | - | -
Zinc transport in via permease (no H+) | Zinc [periplasm] => Zinc [cytosol] | several | - | WP_089380301.1 | -
Potassium transport in via proton symport (periplasm) | H+ [periplasm] + Potassium [periplasm] => H+ [cytosol] + Potassium [cytosol] | several | - | WP_089380880.1 or WP_089382167.1 | -
Potassium transport out via proton antiport (periplasm) | Potassium [cytosol] + H+ [periplasm] => H+ [cytosol] + Potassium [periplasm] | several | - | WP_089380118.1 | -